Target: Fam210a
Organism: Mus musculus (translated from human by orthology)
Identifier: Q8BGY7
Protein name: Mitochondrial inner membrane scaffold 1

Regulation collected from pathway and interaction resources:
Hif1a (Hypoxia-inducible factor 1-alpha) regulates transcription of Fam210a [ARACNe-GTEx, HOCOMOCO, HTRIdb, PAZAR, DoRothEA confidence B; PMID 19828020]